Organism: Poseidonibacter parvus LPB0137, genome GCF_001956695.1 (Campylobacterota); 17 of 20 orthologous groups of one pathway present.

- PurF, Glutamine phosphoribosylpyrophosphate amidotransferase (COG0034; EC 2.4.2.14): LPB137_RS01775 (WP_076083579.1, 448 aa)
  5-phospho-beta-D-ribosylamine + L-glutamate + diphosphate = 5-phospho-alpha-D-ribose 1-diphosphate + L-glutamine + H2O
- PurD, Phosphoribosylamine-glycine ligase (COG0151; EC 6.3.4.13): LPB137_RS07495 (WP_076086518.1, 422 aa)
  5-phospho-beta-D-ribosylamine + glycine + ATP = N(1)-(5-phospho-beta-D-ribosyl)glycinamide + ADP + phosphate + H(+)
- PurN, Folate-dependent phosphoribosylglycinamide formyltransferase (COG0299; EC 2.1.2.2): LPB137_RS13985 (WP_076089132.1, 192 aa)
  N(1)-(5-phospho-beta-D-ribosyl)glycinamide + (6R)-10-formyltetrahydrofolate = N(2)-formyl-N(1)-(5-phospho-beta-D-ribosyl)glycinamide + (6S)-5,6,7,8-tetrahydrofolate + H(+)
- PurT, Formate-dependent phosphoribosylglycinamide formyltransferase (COG0027; EC 2.1.2.-): LPB137_RS00700 (WP_076083026.1, 389 aa)
- PurU, Formyltetrahydrofolate hydrolase (COG0788; EC 3.5.1.10): LPB137_RS08030 (WP_076086791.1, 277 aa)
  (6R)-10-formyltetrahydrofolate + H2O = (6S)-5,6,7,8-tetrahydrofolate + formate + H(+)
- PurL1, Phosphoribosylformylglycinamidine (FGAM) synthase, synthetase domain (COG0046; EC 6.3.5.3): LPB137_RS10800 (WP_076087914.1, 737 aa)
  N(2)-formyl-N(1)-(5-phospho-beta-D-ribosyl)glycinamide + L-glutamine + ATP + H2O = 2-formamido-N(1)-(5-O-phospho-beta-D-ribosyl)acetamidine + L-glutamate + ADP + phosphate + H(+)
- PurL2, Phosphoribosylformylglycinamidine (FGAM) synthase, glutamine amidotransferase domain (COG0047; EC 6.3.5.3): LPB137_RS01590 (WP_076083483.1, 223 aa)
  N(2)-formyl-N(1)-(5-phospho-beta-D-ribosyl)glycinamide + L-glutamine + ATP + H2O = 2-formamido-N(1)-(5-O-phospho-beta-D-ribosyl)acetamidine + L-glutamate + ADP + phosphate + H(+)
- PurS, Phosphoribosylformylglycinamidine (FGAM) synthase, PurS subunit (COG1828; EC 6.3.5.3): LPB137_RS01585 (WP_076083480.1, 81 aa)
  N(2)-formyl-N(1)-(5-phospho-beta-D-ribosyl)glycinamide + L-glutamine + ATP + H2O = 2-formamido-N(1)-(5-O-phospho-beta-D-ribosyl)acetamidine + L-glutamate + ADP + phosphate + H(+)
- PurM, Phosphoribosylaminoimidazole (AIR) synthetase (COG0150; EC 6.3.3.1): LPB137_RS00720 (WP_076083037.1, 331 aa)
  2-formamido-N(1)-(5-O-phospho-beta-D-ribosyl)acetamidine + ATP = 5-amino-1-(5-phospho-beta-D-ribosyl)imidazole + ADP + phosphate + H(+)
- PurE, Phosphoribosylcarboxyaminoimidazole (NCAIR) mutase (COG0041; EC 5.4.99.18): LPB137_RS11445 (WP_076088183.1, 164 aa)
  5-carboxyamino-1-(5-phospho-D-ribosyl)imidazole + H(+) = 5-amino-1-(5-phospho-D-ribosyl)imidazole-4-carboxylate
- PurC, Phosphoribosylaminoimidazole-succinocarboxamide (SAICAR) synthase (COG0152; EC 6.3.2.6): LPB137_RS01580 (WP_076083478.1, 317 aa)
  5-amino-1-(5-phospho-D-ribosyl)imidazole-4-carboxylate + L-aspartate + ATP = (2S)-2-[5-amino-1-(5-phospho-beta-D-ribosyl)imidazole-4-carboxamido]succinate + ADP + phosphate + 2 H(+)
- PurB, Adenylosuccinate lyase (COG0015; EC 4.3.2.2): LPB137_RS00055 (WP_076082673.1, 442 aa)
  (1) N(6)-(1,2-dicarboxyethyl)-AMP = fumarate + AMP. (2) (2S)-2-[5-amino-1-(5-phospho-beta-D-ribosyl)imidazole-4-carboxamido]succinate = 5-amino-1-(5-phospho-beta-D-ribosyl)imidazole-4-carboxamide + fumarate
- PurH, Phosphoribosylaminoimidazolecarboxamide formyltransferase (AICAR transformylase) (COG0138; EC 2.1.2.3): LPB137_RS10740 (WP_076087887.1, 510 aa)
  (6R)-10-formyltetrahydrofolate + 5-amino-1-(5-phospho-beta-D-ribosyl)imidazole-4-carboxamide = 5-formamido-1-(5-phospho-D-ribosyl)imidazole-4-carboxamide + (6S)-5,6,7,8-tetrahydrofolate
- PurA, Adenylosuccinate synthase (COG0104; EC 6.3.4.4): LPB137_RS00775 (WP_076083070.1, 417 aa)
  IMP + L-aspartate + GTP = N(6)-(1,2-dicarboxyethyl)-AMP + GDP + phosphate + 2 H(+)
- GuaB, IMP dehydrogenase/GMP reductase (COG0516; EC 1.1.1.205): LPB137_RS06565 (WP_076086015.1, 481 aa)
  IMP + NAD(+) + H2O = XMP + NADH + H(+)
- GuaA1, GMP synthase, glutamine amidotransferase domain (COG0518; EC 6.3.5.2): LPB137_RS09280 (WP_076087330.1, 511 aa), LPB137_RS09745 (WP_237671640.1, 223 aa)
  XMP + L-glutamine + ATP + H2O = GMP + L-glutamate + AMP + diphosphate + 2 H(+)
- GuaA2, GMP synthase, PP-ATPase domain/subunit (COG0519; EC 6.3.5.2): LPB137_RS09280 (WP_076087330.1, 511 aa)
  XMP + L-glutamine + ATP + H2O = GMP + L-glutamate + AMP + diphosphate + 2 H(+)
Not found in this genome: PurK (COG0026), PurP (COG1759), PurO (COG3363)

Pathway or system: Purine biosynthesis.
